Membrane bioenergetics in Streptomyces violens NRRL ISP 5597
Subsystem of EMBL GEMs Streptomyces violens NRRL ISP 5597, a genome-scale metabolic model of Streptomyces violens NRRL ISP 5597. It holds 4 reactions and 6 genes.
The model file names no subsystems; reactions are grouped by the subsystem or pathway that their identifiers have in BiGG, VMH, KEGG or MetaCyc, so a group may be only a fragment of its pathway.

- FMN + H+ + NADPH -> NADP+ + Flavin mononucleotide reduced in the cytosol. FMN reductase  NADPH dependent, no gene assigned.
- 2 H+ [cytosol] + 0.5 O2 [cytosol] + Menaquinol 7 [cytosol] -> H2O [cytosol] + 2 H+ [extracellular space] + Menaquinone 7 [cytosol]. Menaquinol oxidase  71 protons, encoded by WP_030259624.1 and WP_030259625.1.
- H+ + NADH + Menaquinone 7 -> NAD+ + Menaquinol 7 in the cytosol. NADH dehydrogenase  Menaquinone 7  no proton, encoded by WP_030258910.1 or WP_030262259.1.
- 2 H+ [cytosol] + Nitrate [cytosol] + Menaquinol 7 [cytosol] -> H2O [cytosol] + Nitrite [cytosol] + 2 H+ [extracellular space] + Menaquinone 7 [cytosol]. Nitrate reductase, encoded by WP_030249297.1 and WP_030249329.1.